EMBL GEMs Nitrospina gracilis 3 211: Amino Acid Metabolism
Organism: Nitrospina gracilis 3 211
7 reactions and 3 genes.
The model file names no subsystems; reactions are grouped by the subsystem or pathway that their identifiers have in BiGG, VMH, KEGG or MetaCyc, so a group may be only a fragment of its pathway.

- L-Alanine + H2O + NAD+ → H+ + NADH + Ammonium + Pyruvate in the cytosol. L-alanine dehydrogenase (EC 1.4.1.1), encoded by WP_005009383.1.
- Acetyl-CoA + H2O + Pyruvate → CoA + H+ + Citramalate in the cytosol. Citramalate synthase, encoded by WP_005006126.1.
- Citramalate ⇌ H2O + Citraconate in the cytosol. Citramalate dehydratase, no gene assigned.
- H2O + Citraconate ⇌ D-erythro-3-Methylmalate in the cytosol. 3-methylmalate hydratase (EC 4.2.1.35), no gene assigned.
- NAD+ + D-erythro-3-Methylmalate → H+ + NADH + 2-methyl-3-oxosuccinate in the cytosol. 3-methylmalate dehydrogenase (EC 1.1.1), no gene assigned.
- H+ + 2-methyl-3-oxosuccinate → 2-Oxobutanoate + CO2 in the cytosol. 2-methyl-3-oxosuccinate decarboxylation (EC 4.1.1.3), spontaneous (no gene).
- N2-Acetyl-L-ornithine + L-Glutamate ⇌ N-Acetyl-L-glutamate + Ornithine in the cytosol. Ornithine transacetylase (EC 2.3.1.35), encoded by WP_005006761.1.

Genes: WP_005009383.1, WP_005006126.1, WP_005006761.1